Organism: Thermoactinomyces daqus. Proteins placed by automatic annotation (unreviewed entries).

Member: galactokinase (EC 2.7.1.6). Genes: galK (H1164_16375, A0A7W2AIM7)
  alpha-D-galactose + ATP = alpha-D-galactose 1-phosphate + ADP + H(+) [RHEA:13553]
Member: UDP-glucose--hexose-1-phosphate uridylyltransferase (EC 2.7.7.12). Genes: galT (H1164_16370, A0A7W1XD51)
  alpha-D-galactose 1-phosphate + UDP-alpha-D-glucose = alpha-D-glucose 1-phosphate + UDP-alpha-D-galactose [RHEA:13989]
Member: UDP-glucose 4-epimerase (EC 5.1.3.2). Genes: galE (H1164_02135, A0A7W1X7Y2), galE (H1164_16380, A0A7W2AK03)
  UDP-alpha-D-glucose = UDP-alpha-D-galactose [RHEA:22168]

Pathway: galactose metabolism (carbohydrate metabolism) in Thermoactinomyces daqus.
